Rgs5
Organism: Mus musculus (translated from human by orthology)
Identifier: O08850
Protein name: Regulator of G protein signaling 5

Regulation collected from pathway and interaction resources:
1. Ppard (Peroxisome proliferator-activated receptor delta) induces transcription of Rgs5 [ExTRI, GEREDB, NTNU.Curated; PMID 18337495, 22962432]
2. Ar (Androgen receptor) regulates transcription of Rgs5 [HTRIdb; PMID 20610535]
3. Ppara (Peroxisome proliferator-activated receptor alpha) induces transcription of Rgs5 [ExTRI, NTNU.Curated; PMID 22962432]